MapMan bin: Cell wall organisation > pectin > rhamnogalacturonan I > biosynthesis > beta-1,4-galactosyltransferase
Species: Medicago truncatula
Database: MapMan bin assignment (PLAZA 5.0)
Identifier: 21.3.2.1.3
Parent bin: Cell wall organisation > pectin > rhamnogalacturonan I > biosynthesis

Genes assigned to this bin (2):
- Medtr2g437660
- Medtr8g070700
